Organism: Brassica napus
Source: MapMan bin assignment (PLAZA 5.0)

Genes assigned to this bin (8):
A01p05460 A04p33880 A05p05510 A08p17880 C01p06060 C03p87000 C04p06450 C04p71610

MapMan bin: Chromatin organisation > post-translational histone modification > histone phosphorylation > protein kinase (AURORA)
Identifier: 12.3.5.1
Parent bin: Chromatin organisation > post-translational histone modification > histone phosphorylation
